# Aminobenzoate degradation - Stenotrophomonas indicatrix
KEGG pathway sinc00627
Organism: Stenotrophomonas indicatrix (Prokaryotes > Bacteria > other Gammaproteobacteria > Stenotrophomonas)
Genes are placed on KEGG's reference pathway by orthology. The organism may not use every step.
Class: Metabolism > Xenobiotics biodegradation and metabolism

Reactions
* 4-Hydroxybenzaldehyde => 4-Hydroxybenzoate. 4-Hydroxybenzaldehyde + NAD+ + H2O <=> 4-Hydroxybenzoate + NADH + H+ (R01293, EC 1.2.1.28). Catalysed by benzaldehyde dehydrogenase (NAD): xylC (DAIF1_36140).
* Benzaldehyde => Benzoate. Benzaldehyde + NAD+ + H2O <=> Benzoate + NADH + H+ (R01419, EC 1.2.1.28). Catalysed by benzaldehyde dehydrogenase (NAD): xylC.
* Benzamide => Benzoate. Benzamide + H2O <=> Benzoate + Ammonia (R05590, EC 3.5.1.4). Catalysed by amidase: gatA (DAIF1_08440), DAIF1_37740.
